Organism: Solanum tuberosum
Source: MapMan bin assignment (PLAZA 5.0)

Genes assigned to this bin (2):
- LOC102587350 (aquaporin SIP1-1-like)
- PGSC0003DMG400018823

MapMan bin: Solute transport > channels > MIP family > small basic intrinsic protein (SIP)
Identifier: 24.3.1.4
Parent bin: Solute transport > channels > MIP family
